Fructose and mannose metabolism - Myxococcus faecalis
KEGG pathway mfae00051
Organism: Myxococcus faecalis (Prokaryotes > Bacteria > Myxococcota > Myxococcus)
Derived from the reference map by orthology, which does not show that the pathway is active here.
Only part of this genome's gene assignments is listed here.
Class: Metabolism > Carbohydrate metabolism

Reactions
D-Mannose 1-phosphate => GDP-mannose. GTP + D-Mannose 1-phosphate <=> Diphosphate + GDP-mannose (R00885, EC 2.7.7.13). Catalysed by mannose-1-phosphate guanylyltransferase: VZP55_16615.
GDP-mannose => GDP-4-dehydro-6-deoxy-D-mannose. GDP-mannose <=> GDP-4-dehydro-6-deoxy-D-mannose + H2O (R00888, EC 4.2.1.47). Catalysed by GDPmannose 4,6-dehydratase: gmd (VZP55_22605).
D-Fructose 1,6-bisphosphate <=> D-Glyceraldehyde 3-phosphate. D-Fructose 1,6-bisphosphate <=> Glycerone phosphate + D-Glyceraldehyde 3-phosphate (R01068, EC 4.1.2.13). Catalysed by fructose-bisphosphate aldolase, class II: fba (VZP55_10740).
D-Glyceraldehyde 3-phosphate <=> Glycerone phosphate (R01015, EC 5.3.1.1). Catalysed by triosephosphate isomerase (TIM): tpiA (VZP55_36740).
D-Fructose 1-phosphate <=> Glycerone phosphate + D-Glyceraldehyde (R02568, EC 4.1.2.13). Catalysed by fructose-bisphosphate aldolase, class II: fba.
D-Mannose => D-Mannose 6-phosphate. Protein N(pi)-phospho-L-histidine + D-Mannose <=> Protein histidine + D-Mannose 6-phosphate (R02630, EC 2.7.1.191). Catalysed by mannose PTS system EIID component: VZP55_16520.
1,4-beta-D-Mannan => D-Mannose. 1,4-beta-D-Mannan + (n-1) H2O <=> n D-Mannose (R01332, EC 3.2.1.78). Catalysed by mannan endo-1,4-beta-mannosidase: VZP55_33795.
D-Allose 6-phosphate <=> D-Allulose 6-phosphate (R09030, EC 5.3.1.6). Catalysed by ribose 5-phosphate isomerase B: rpiB (VZP55_25820).

Modules complete in this genome
GDP-Man biosynthesis, Fru-6P => GDP-Man (M01000)
GDP-D-Rha biosynthesis, GDP-Man => GDP-D-Rha (M01018)
